HEPH
Organism: Homo sapiens
Evidence: text mining, prediction, high-throughput screens or automatic expansion of pathway diagrams; not curated as such by hand
Identifier: Q9BQS7
Protein name: Hephaestin

Text-mined or predicted regulation:
Transcription factors without a cited paper, each regulates transcription of HEPH: CEBPB, EP300, FOXA1, FOXA2, HDAC2, HEY1, HNF4A, HNF4G, MAFK, RAD21, RXRA, SP1, TCF4, TFAP2A, TFAP2C [ENCODE-distal]; CTCF [ENCODE-distal, PAZAR, DoRothEA confidence D]; FOS [JASPAR, PAZAR, DoRothEA confidence C]; NFE2L1 [ReMap, DoRothEA confidence D]; SPI1 [ENCODE-proximal]